# Cell wall organisation > hemicellulose > arabinogalactan > biosynthesis > beta-1,3-arabinofuranosyltransferase (RAY)

Organism: Quercus lobata
Source: MapMan bin assignment (PLAZA 5.0)

Genes assigned to this bin (1):
- QL03p058099

Identifier: 21.2.5.1.4
Parent bin: Cell wall organisation > hemicellulose > arabinogalactan > biosynthesis
